Pih1d1
Organism: Rattus norvegicus (translated from human by orthology)
Evidence: text mining, prediction, high-throughput screens or automatic expansion of pathway diagrams; not curated as such by hand
Identifier: Q4V7F5
Protein name: PIH1 domain-containing protein 1

Text-mined or predicted regulation:
1. E2f4 regulates transcription of Pih1d1 [HTRIdb, ReMap, DoRothEA confidence D; PMID 17531812]
2. Transcription factors without a cited paper, each regulates transcription of Pih1d1: A0A8I5ZMQ8, Egr1, Foxa1, Foxp1, Spi1, Zfp263 [PAZAR, DoRothEA confidence D]; A6IQQ6, A6JCE7, A6JMJ5, Brf2, Six5, Sp4 [ReMap, DoRothEA confidence D]; Elk1 [JASPAR, ReMap, DoRothEA confidence C]; Ets1 [JASPAR, PAZAR, DoRothEA confidence C]; Gtf2b [ENCODE-proximal]